Organism: Petunia axillaris
Source: MapMan bin assignment (PLAZA 5.0)

Genes assigned to this bin (1):
- Peaxi162Scf00039g00620

MapMan bin: Protein biosynthesis > ribosome biogenesis > small ribosomal subunit (SSU) > SSU processome > pre-40S ribosomal subunit nuclear assembly > assembly factor (UTP14)
Identifier: 17.1.3.2.1.11
Parent bin: Protein biosynthesis > ribosome biogenesis > small ribosomal subunit (SSU) > SSU processome > pre-40S ribosomal subunit nuclear assembly
